CMP-3-deoxy-D-manno-octulosonate biosynthesis in Gimesia chilikensis

Class: Nucleotide-sugar biosynthesis. Proteins placed by automatic annotation (unreviewed entries).

Sub-pathway: CMP-3-deoxy-D-manno-octulosonate from 3-deoxy-D-manno-octulosonate and CTP
Step 1 of 1: 3-deoxy-manno-octulosonate cytidylyltransferase (EC 2.7.7.38). Genes: kpsU (HG66A1_34680, A0A517PQK4)
  3-deoxy-alpha-D-manno-oct-2-ulosonate + CTP = CMP-3-deoxy-beta-D-manno-octulosonate + diphosphate [RHEA:23448]
